16S rRNA modification in Mobiluncus curtisii ATCC 43063

Genome GCF_000196535.1 (Actinomycetota); 11 of 16 orthologous groups present.

- RsmA, 16S rRNA A1518 and A1519 N6-dimethyltransferase RsmA/KsgA/DIM1 (COG0030; EC 2.1.1.182): HMPREF0573_RS02270 (WP_013188771.1, 309 aa)
  adenosine(1518)/adenosine(1519) in 16S rRNA + 4 S-adenosyl-L-methionine = N(6)-dimethyladenosine(1518)/N(6)-dimethyladenosine(1519) in 16S rRNA + 4 S-adenosyl-L-homocysteine + 4 H(+)
- RsmB, 16S rRNA C967 or C1407 C5-methylase, RsmB/RsmF family (COG0144; EC 2.1.1.176): HMPREF0573_RS08330 (WP_041798066.1, 523 aa)
  cytidine(967) in 16S rRNA + S-adenosyl-L-methionine = 5-methylcytidine(967) in 16S rRNA + S-adenosyl-L-homocysteine + H(+)
- RsmC, 16S rRNA G1207 or 23S rRNA G1835 methylase RsmC/RlmG (COG2813; EC 2.1.1.172;EC 2.1.1.174): HMPREF0573_RS07620 (WP_041798038.1, 213 aa)
  guanosine(1207) in 16S rRNA + S-adenosyl-L-methionine = N(2)-methylguanosine(1207) in 16S rRNA + S-adenosyl-L-homocysteine + H(+); guanosine(1835) in 23S rRNA + S-adenosyl-L-methionine = N(2)-methylguanosine(1835) in 23S rRNA + S-adenosyl-L-homocysteine + H(+)
- RsmD, 16S rRNA G966 N2-methylase RsmD (COG0742; EC 2.1.1.171): HMPREF0573_RS08965 (WP_004006665.1, 186 aa)
  guanosine(966) in 16S rRNA + S-adenosyl-L-methionine = N(2)-methylguanosine(966) in 16S rRNA + S-adenosyl-L-homocysteine + H(+)
- RsmE, 16S rRNA U1498 N3-methylase RsmE (COG1385; EC 2.1.1.193): HMPREF0573_RS05755 (WP_004007264.1, 300 aa)
  uridine(1498) in 16S rRNA + S-adenosyl-L-methionine = N(3)-methyluridine(1498) in 16S rRNA + S-adenosyl-L-homocysteine + H(+)
- RsmG, 16S rRNA G527 N7-methylase RsmG (COG0357; EC 2.1.1.170): HMPREF0573_RS03445 (WP_013188902.1, 226 aa)
  guanosine(527) in 16S rRNA + S-adenosyl-L-methionine = N(7)-methylguanosine(527) in 16S rRNA + S-adenosyl-L-homocysteine
- RmsH, 16S rRNA C1402 N4-methylase RsmH (COG0275; EC 2.1.1.199): HMPREF0573_RS07690 (WP_004006924.1, 379 aa)
  cytidine(1402) in 16S rRNA + S-adenosyl-L-methionine = N(4)-methylcytidine(1402) in 16S rRNA + S-adenosyl-L-homocysteine + H(+)
- RsmI, 16S rRNA C1402 (ribose-2'-O) methylase RsmI (COG0313; EC 2.1.1.198): HMPREF0573_RS02295 (WP_013188775.1, 288 aa)
  cytidine(1402) in 16S rRNA + S-adenosyl-L-methionine = 2'-O-methylcytidine(1402) in 16S rRNA + S-adenosyl-L-homocysteine + H(+)
- RimM, 16S rRNA maturation factor RimM (COG0806): HMPREF0573_RS06460 (WP_013189305.1, 192 aa)
- RsuA, 16S rRNA U516 or 23S rRNA U2605 pseudouridylate synthase RsuA (COG1187; EC 5.4.99.19): HMPREF0573_RS07930 (WP_004006880.1, 278 aa)
  uridine(516) in 16S rRNA = pseudouridine(516) in 16S rRNA
- YbeY, 16S rRNA maturation RNase YbeY (COG0319): HMPREF0573_RS05765 (WP_004007262.1, 150 aa)
Not found in this genome: IMP4 (COG2136), Nop10 (COG2260), Tsr3 (COG2042), GAR1 (COG3277), RlmE (COG0293)
